Fatty acid degradation - Mucilaginibacter ginsenosidivorans
KEGG pathway mgin00071
Organism: Mucilaginibacter ginsenosidivorans (Prokaryotes > Bacteria > Bacteroidota > Mucilaginibacter)
Derived from the reference map by orthology, which does not show that the pathway is active here.
Class: Metabolism > Lipid metabolism

## Reactions
* 3-Oxohexanoyl-CoA <=> Butanoyl-CoA + Acetyl-CoA. Acetyl-CoA + Butanoyl-CoA <=> CoA + 3-Oxohexanoyl-CoA (R01177, EC 2.3.1.9). Catalysed by acetyl-CoA C-acetyltransferase: FRZ54_13445.
* Acetoacetyl-CoA <=> Acetyl-CoA. 2 Acetyl-CoA <=> CoA + Acetoacetyl-CoA (R00238, EC 2.3.1.9). Catalysed by acetyl-CoA C-acetyltransferase: FRZ54_13445.
* Hexadecanoic acid <=> Palmitoyl-CoA. ATP + Hexadecanoic acid + CoA <=> AMP + Palmitoyl-CoA + Diphosphate (R01280, EC 6.2.1.3). Catalysed by long-chain-fatty-acid---CoA ligase: FRZ54_15005.
* Glutaryl-CoA => Crotonoyl-CoA. Glutaryl-CoA + FAD <=> FADH2 + Crotonoyl-CoA + CO2 (R02487, EC 1.3.8.6). Catalysed by glutaryl-CoA dehydrogenase: FRZ54_17005.
* Primary alcohol <=> Aldehyde. Primary alcohol + NAD+ <=> Aldehyde + NADH + H+ (R00623, EC 1.1.1.1). Catalysed by alcohol dehydrogenase, propanol-preferring: FRZ54_05825.

## Modules complete in this genome
* beta-Oxidation, acyl-CoA synthesis (M00086)
